# Protein biosynthesis > ribosome biogenesis > rRNA biosynthesis > rRNA transcription > rDNA transcriptional regulator (MAS2)

Organism: Petunia axillaris
Source: MapMan bin assignment (PLAZA 5.0)

Genes assigned to this bin (1):
- Peaxi162Scf00217g00025

Identifier: 17.1.1.1.3
Parent bin: Protein biosynthesis > ribosome biogenesis > rRNA biosynthesis > rRNA transcription
